# Tryptophan metabolism - Mycolicibacterium rhodesiae
KEGG pathway mrh00380
Organism: Mycolicibacterium rhodesiae (Prokaryotes > Bacteria > Actinomycetota > Mycolicibacterium)
Projected from a reference pathway through KEGG orthologs, so not all of it need apply to this organism.
Class: Metabolism > Amino acid metabolism

[Reactions]
3-Hydroxyanthranilate => Cinnavalininate. 2 3-Hydroxyanthranilate + 4 Oxygen <=> Cinnavalininate + 2 Superoxide + 2 Hydrogen peroxide + 2 H+ (R02670, EC 1.11.1.21, 1.11.1.6). Catalysed by catalase: MycrhN_0198, MycrhN_1768, MycrhN_2091, MycrhN_2095; catalase-peroxidase: MycrhN_4976.
Indole-3-acetaldehyde => Indole-3-acetate. Indole-3-acetaldehyde + NAD+ + H2O <=> Indole-3-acetate + NADH + H+ (R02678, EC 1.2.1.3). Catalysed by aldehyde dehydrogenase (NAD+): MycrhN_0082, MycrhN_1143, MycrhN_1503, MycrhN_1617, MycrhN_2414, MycrhN_2723, MycrhN_3138, MycrhN_4029, MycrhN_4762, MycrhN_5764, MycrhN_5826, MycrhN_6162, MycrhN_6218, MycrhN_6261.
(Indol-3-yl)acetamide => Indole-3-acetate. (Indol-3-yl)acetamide + H2O <=> Indole-3-acetate + Ammonia (R03096, EC 3.5.1.4). Catalysed by amidase: MycrhN_1728, MycrhN_2621, MycrhN_3735, MycrhN_3880, MycrhN_4343, MycrhN_5775.
3-Indoleacetonitrile => Indole-3-acetate. 3-Indoleacetonitrile + 2 H2O <=> Indole-3-acetate + Ammonia (R03093, EC 3.5.5.1). Catalysed by nitrilase: MycrhN_6282.
3-Indoleacetonitrile => (Indol-3-yl)acetamide. (Indol-3-yl)acetamide <=> 3-Indoleacetonitrile + H2O (R04020, EC 4.2.1.84). Catalysed by nitrile hydratase subunit alpha: MycrhN_5396; nitrile hydratase subunit beta: MycrhN_5395.
3-Hydroxykynurenamine => 4,8-Dihydroxyquinoline. 3-Hydroxykynurenamine + Oxygen <=> 4,8-Dihydroxyquinoline + Ammonia + Hydrogen peroxide (R04907, EC 1.4.3.4). Catalysed by monoamine oxidase: MycrhN_0284, MycrhN_0829, MycrhN_2022.
2-Oxoadipate => Glutaryl-CoA. 2-Oxoadipate + CoA + NAD+ <=> Glutaryl-CoA + CO2 + NADH + H+ (R01933, EC 1.2.1.-). Catalysed by dihydrolipoyl dehydrogenase: MycrhN_1181.
Crotonoyl-CoA => (S)-3-Hydroxybutanoyl-CoA. (S)-3-Hydroxybutanoyl-CoA <=> Crotonoyl-CoA + H2O (R03026, EC 4.2.1.17). Catalysed by enoyl-CoA hydratase: MycrhN_3506, MycrhN_4099, MycrhN_5293, MycrhN_5967; 3-hydroxyacyl-CoA dehydrogenase / enoyl-CoA hydratase / 3-hydroxybutyryl-CoA epimerase: MycrhN_2617.
(S)-3-Hydroxybutanoyl-CoA => Acetoacetyl-CoA. (S)-3-Hydroxybutanoyl-CoA + NAD+ <=> Acetoacetyl-CoA + NADH + H+ (R01975, EC 1.1.1.35). Catalysed by 3-hydroxyacyl-CoA dehydrogenase / enoyl-CoA hydratase / 3-hydroxybutyryl-CoA epimerase: MycrhN_2617.
Acetoacetyl-CoA => Acetyl-CoA. 2 Acetyl-CoA <=> CoA + Acetoacetyl-CoA (R00238, EC 2.3.1.16, 2.3.1.9). Catalysed by acetyl-CoA C-acetyltransferase: MycrhN_0943, MycrhN_1482, MycrhN_2312, MycrhN_2616, MycrhN_3024, MycrhN_3108, MycrhN_3317, MycrhN_3510, MycrhN_3850, MycrhN_4854, MycrhN_5191, MycrhN_6068, MycrhN_6080.
5-Hydroxykynurenamine => 4,6-Dihydroxyquinoline. 5-Hydroxykynurenamine + H2O + Oxygen <=> 4,6-Dihydroxyquinoline + Ammonia + Hydrogen peroxide + H2O (R04908, EC 1.4.3.4). Catalysed by monoamine oxidase: MycrhN_0284, MycrhN_0829, MycrhN_2022.
Serotonin => 5-Hydroxyindoleacetaldehyde. Serotonin + H2O + Oxygen <=> 5-Hydroxyindoleacetaldehyde + Ammonia + Hydrogen peroxide (R02908, EC 1.4.3.4). Catalysed by monoamine oxidase: MycrhN_0284, MycrhN_0829, MycrhN_2022.
5-Hydroxyindoleacetaldehyde => 5-Hydroxyindoleacetate. 5-Hydroxyindoleacetaldehyde + NAD+ + H2O <=> 5-Hydroxyindoleacetate + H+ + NADH (R04903, EC 1.2.1.3). Catalysed by aldehyde dehydrogenase (NAD+): MycrhN_0082, MycrhN_1143, MycrhN_1503, MycrhN_1617, MycrhN_2414, MycrhN_2723, MycrhN_3138, MycrhN_4029, MycrhN_4762, MycrhN_5764, MycrhN_5826, MycrhN_6162, MycrhN_6218, MycrhN_6261.
Melatonin => 6-Hydroxymelatonin. Melatonin + [Reduced NADPH---hemoprotein reductase] + Oxygen <=> 6-Hydroxymelatonin + [Oxidized NADPH---hemoprotein reductase] + H2O (R03629, EC 1.14.14.1). Catalysed by cytochrome P450 / NADPH-cytochrome P450 reductase: MycrhN_0071.
Tryptamine => Indole-3-acetaldehyde. Tryptamine + H2O + Oxygen <=> Indole-3-acetaldehyde + Ammonia + Hydrogen peroxide (R02173, EC 1.4.3.4). Catalysed by monoamine oxidase: MycrhN_0284, MycrhN_0829, MycrhN_2022.
